CoA synthesis in Camelus dromedarius
Subsystem of 9838 (GEMsforTrophicLevels), a genome-scale metabolic model of Camelus dromedarius. It holds 4 reactions and 2 genes.

1. Pantothenate Kinase, Mitochondrial (PNTKm), EC 2.7.1.33
   ATP + pantothenate → ADP + H+ + D-4-phosphopantothenate  (mitochondria)
   Genes: PANK2
   Evidence: PMID 11479594, 11923312, 12554685

2. Pyrophasphatase (Dephospho Coenzyme A, Extracellular) (DPCOAPPe), EC 3.6.1.9
   H2O + dephospho-CoA → AMP + 2 H+ + phosphopantetheine  (extracellular)

3. Phosphatase, Extracellular (PAN4PPe), EC 3.1.3.-
   H2O + phosphopantetheine → Pi + pantetheine  (extracellular)

4. Phosphopantothenate-Cysteine Ligase (PPNCL3), EC 3.1.3.4
   ATP + cysteine + D-4-phosphopantothenate → (R)-4-phosphopantothenoyl-cysteine + AMP + H+ + PPi  (cytosol)
   Genes: PPCS

Genes: PANK2, PPCS